L-tryptophan biosynthesis in Haloferax marinisediminis

Class: Amino-acid biosynthesis. Proteins placed by automatic annotation (unreviewed entries).

Sub-pathway: L-tryptophan from chorismate
Step 1 of 5: anthranilate synthase (EC 4.1.3.27). Genes: pabB (GJR98_00130, A0A6G1YXZ9), trpE (GJR98_07025, A0A6G1Z1V6)
  chorismate + L-glutamine = anthranilate + pyruvate + L-glutamate + H(+) [RHEA:21732]
Step 2 of 5: anthranilate phosphoribosyltransferase (EC 2.4.2.18). Genes: trpD (GJR98_07035, A0A6G1Z1E9)
  N-(5-phospho-beta-D-ribosyl)anthranilate + diphosphate = 5-phospho-alpha-D-ribose 1-diphosphate + anthranilate [RHEA:11768]
Step 3 of 5: phosphoribosylanthranilate isomerase (EC 5.3.1.24). Genes: trpF (GJR98_07030, A0A6G1Z1Q5)
  N-(5-phospho-beta-D-ribosyl)anthranilate = 1-(2-carboxyphenylamino)-1-deoxy-D-ribulose 5-phosphate [RHEA:21540]
Step 4 of 5: indole-3-glycerol-phosphate synthase (EC 4.1.1.48). Genes: trpC (GJR98_14255, A0A6G1Z5T9)
  1-(2-carboxyphenylamino)-1-deoxy-D-ribulose 5-phosphate + H(+) = (1S,2R)-1-C-(indol-3-yl)glycerol 3-phosphate + CO2 + H2O [RHEA:23476]
Step 5 of 5: tryptophan synthase (EC 4.2.1.20). Genes: trpB (GJR98_07395, A0A6G1Z2K8), trpB (GJR98_14250, A0A6G1Z5R1), trpA (GJR98_14245, A0A6G1Z647)
  (1S,2R)-1-C-(indol-3-yl)glycerol 3-phosphate + L-serine = D-glyceraldehyde 3-phosphate + L-tryptophan + H2O [RHEA:10532]

Not placed at a step:
Member: isochorismate synthase (EC 5.4.4.2). Genes: GJR98_10725 (A0A6G1Z3P0)
  chorismate = isochorismate [RHEA:18985]
